Organism: Rattus norvegicus (translated from human by orthology)
Modification: phosphorylation
Evidence: text mining, prediction, high-throughput screens or automatic expansion of pathway diagrams; not curated as such by hand; the effect may be indirect

Proteins and sites reported downstream:
1. Dab2: Ser24 [Sparser; PMID 33557943]
2. NP+001101811: Ser757 [REACH; PMID 25475140]

Upstream protein: Pld1